# RNA polymerase - Methanocaldococcus sp. FS406-22
KEGG pathway mfs03020
Organism: Methanocaldococcus sp. FS406-22 (Prokaryotes > Archaea > Methanobacteriota > Methanocaldococcus)
Projected from a reference pathway through KEGG orthologs, so not all of it need apply to this organism.
Only part of this genome's gene assignments is listed here.
Class: Genetic Information Processing > Transcription

Genes
- MFS40622_1659: DNA-directed RNA polymerase subunit A' [K03041; EC 2.7.7.6]
- MFS40622_1660: DNA-directed RNA polymerase subunit A" [K03042; EC 2.7.7.6]
- MFS40622_1658: DNA-directed RNA polymerase subunit B' [K03044; EC 2.7.7.6]
- MFS40622_1657: DNA-directed RNA polymerase subunit B" [K03045; EC 2.7.7.6]
- MFS40622_0085: DNA-directed RNA polymerase subunit D [K03047; EC 2.7.7.6]
- MFS40622_0922: DNA-directed RNA polymerase subunit E' [K03049; EC 2.7.7.6]
- MFS40622_0940: DNA-directed RNA polymerase subunit F [K03051; EC 2.7.7.6]
- MFS40622_1656: DNA-directed RNA polymerase subunit H [K03053; EC 2.7.7.6]
- MFS40622_0080: DNA-directed RNA polymerase subunit K [K03055; EC 2.7.7.6]
- MFS40622_0932: DNA-directed RNA polymerase subunit L [K03056; EC 2.7.7.6]
- MFS40622_0081: DNA-directed RNA polymerase subunit N [K03058; EC 2.7.7.6]
- MFS40622_1574: DNA-directed RNA polymerase subunit P [K03059; EC 2.7.7.6]
